Organism: Oryza alta
Source: MapMan bin assignment (PLAZA 5.0)

Phenylalanine ammonia lyase activity (26):
GWHGAZTO000679, GWHGAZTO008497, GWHGAZTO011126, GWHGAZTO017058, GWHGAZTO017113, GWHGAZTO019073, GWHGAZTO019591, GWHGAZTO019592, GWHGAZTO022305, GWHGAZTO030501, GWHGAZTO030502, GWHGAZTO034961, GWHGAZTO039435, GWHGAZTO060830, GWHGAZTO062993, GWHGAZTO068787, GWHGAZTO068842, GWHGAZTO070692, GWHGAZTO071263, GWHGAZTO071266, GWHGAZTO071267, GWHGAZTO071269, GWHGAZTO080157, GWHGAZTO080159, GWHGAZTO083870,
GWHGAZTO088211

Cinnamate 4-hydroxylase (4):
GWHGAZTO005697, GWHGAZTO034077, GWHGAZTO058024, GWHGAZTO083009

Ligase (8):
GWHGAZTO094045, GWHGAZTO068544, GWHGAZTO048768, GWHGAZTO088682, GWHGAZTO016799, GWHGAZTO047380, GWHGAZTO039911, GWHGAZTO095354

MapMan bin: Secondary metabolism > phenolics > p-coumaroyl-CoA biosynthesis
Identifier: 9.2.1
Parent bin: Secondary metabolism > phenolics
Child terms with annotated genes: Secondary metabolism > phenolics > p-coumaroyl-CoA biosynthesis > phenylalanine ammonia lyase activity (26); Secondary metabolism > phenolics > p-coumaroyl-CoA biosynthesis > cinnamate 4-hydroxylase (C4H) (4); Secondary metabolism > phenolics > p-coumaroyl-CoA biosynthesis > p-coumarate:CoA ligase (4CL) (8)
